CDP-diacylglycerol degradation in Serratia odorifera DSM 4582

Class: Phospholipid metabolism. Proteins placed by automatic annotation (unreviewed entries).

Sub-pathway: phosphatidate from CDP-diacylglycerol
Step 1 of 1: CDP-diacylglycerol diphosphatase (EC 3.6.1.26). Genes: cdh (HMPREF0758_1122, D4DYX2)
  a CDP-1,2-diacyl-sn-glycerol + H2O = a 1,2-diacyl-sn-glycero-3-phosphate + CMP + 2 H(+) [RHEA:15221]
